(S)-3-hydroxy-3-methylglutaryl-CoA degradation in Uria aalge

Class: Metabolic intermediate metabolism. Proteins placed by automatic annotation (unreviewed entries).

Sub-pathway: acetoacetate from (S)-3-hydroxy-3-methylglutaryl-CoA
Step 1 of 1: hydroxymethylglutaryl-CoA lyase (EC 4.1.3.4). Genes: Hmgcl (URIAAL_R09039, A0A7L3TNP5), Hmgcll1 (URIAAL_R06483, A0A7L3U4Z9)
  (3S)-3-hydroxy-3-methylglutaryl-CoA = acetoacetate + acetyl-CoA [RHEA:24404]
